AGORA2 Holdemania massiliensis AP2: Fructose and mannose metabolism
Organism: Holdemania massiliensis AP2
10 reactions and 12 genes.
Reactions are grouped by the subsystem they have in other AGORA2 strains.

1. D-Fructose 1-Phosphate D-Glyceraldehyde-3-Phosphate-Lyase, EC 4.1.2.13
   D-Fructose 1-phosphate <=> Dihydroxyacetone phosphate + D-Glyceraldehyde  (cytoplasm)
   Genes: BN162_RS11245 or BN162_RS11640 or BN162_RS05155 or BN162_RS11015

2. L-fuculose 1-phosphate aldolase, EC 4.1.2.17
   L-Fuculose 1-phosphate <=> Dihydroxyacetone phosphate + (S)-lactaldehyde  (cytoplasm)
   Genes: BN162_RS13290

3. Rhamnulose-1-phosphate aldolase, EC 4.1.2.19
   L-Rhamnulose 1-phosphate <=> Dihydroxyacetone phosphate + (S)-lactaldehyde  (cytoplasm)
   Genes: BN162_RS08570

4. L-fucose isomerase, EC 5.3.1.25
   L-fucose <=> L-fuculose  (cytoplasm)
   Genes: BN162_RS13280

5. Hexokinase (D-Mannose:ATP), EC 2.7.1.1, 2.7.1.7
   ATP + D-Mannose => ADP + H+ + D-Mannose 6-phosphate  (cytoplasm)

6. Mannose-6-Phosphate Isomerase, EC 5.3.1.8
   D-Mannose 6-phosphate <=> D-Fructose 6-phosphate  (cytoplasm)
   Genes: BN162_RS06385 or BN162_RS06380

7. Phosphomannomutase, EC 5.4.2.8
   D-Mannose 1-phosphate <=> D-Mannose 6-phosphate  (cytoplasm)
   Genes: BN162_RS09135

8. Hexokinase (D-Fructose:ATP), EC 2.7.1.1, 2.7.1.4
   ATP + D-Fructose => ADP + D-Fructose 6-phosphate + H+  (cytoplasm)

9. L-rhamnose isomerase, EC 5.3.1.14
   L-Rhamnose <=> L-Rhamnulose  (cytoplasm)
   Genes: BN162_RS08575

10. rhamnulokinase, EC 2.7.1.5
   ATP + L-Rhamnulose => ADP + H+ + L-Rhamnulose 1-phosphate  (cytoplasm)
   Genes: BN162_RS13285